Organism: Clavibacter tessellarius. Proteins placed by automatic annotation (unreviewed entries).

Sub-pathway: S-methyl-5-thio-alpha-D-ribose 1-phosphate from S-methyl-5'-thioadenosine (phosphorylase route)
Step 1 of 1: S-methyl-5'-thioadenosine phosphorylase (EC 2.4.2.28). Genes: mtnP (B5P24_08940, A0A225CL36)
  S-methyl-5'-thioadenosine + phosphate = 5-(methylsulfanyl)-alpha-D-ribose 1-phosphate + adenine [RHEA:11852]

Pathway: L-methionine biosynthesis via salvage pathway (amino-acid biosynthesis) in Clavibacter tessellarius.
